A KEGG organism pathway
Organism: Myotis davidii (David's myotis) (Eukaryotes > Animals > Mammals > Chiroptera)
Genes are placed on KEGG's reference pathway by orthology. The organism may not use every step.

Reaction sequence 1
1. (Gal)2 (GlcA)1 (Xyl)1 (Ser)1 => (Gal)2 (GlcA)1 (GlcNAc)1 (Xyl)1 (Ser)1. UDP-N-acetyl-D-glucosamine + G00157 <=> UDP + G00162 (R05930, EC 2.4.1.223). Catalysed by alpha-1,4-N-acetylglucosaminyltransferase EXTL2: EXTL2 (102754802); alpha-1,4-N-acetylglucosaminyltransferase EXTL3: EXTL3 (102764127).
2. (Gal)2 (GlcA)1 (GlcNAc)1 (Xyl)1 (Ser)1 => (Gal)2 (GlcA)2 (GlcNAc)1 (Xyl)1 (Ser)1. UDP-D-glucuronate + G00162 <=> UDP + G00163 (R05935, EC 2.4.1.225). Catalysed by glucuronyl/N-acetylglucosaminyl transferase EXT1: EXT1 (102765321); glucuronyl/N-acetylglucosaminyl transferase EXT2: EXT2 (102767712).
3. (Gal)2 (GlcA)2 (GlcNAc)1 (Xyl)1 (Ser)1 => (Gal)2 (GlcA)2 (GlcNAc)2 (Xyl)1 (Ser)1. UDP-N-acetyl-D-glucosamine + G00163 <=> UDP + G00164 (R05936, EC 2.4.1.224). Catalysed by alpha-1,4-N-acetylglucosaminyltransferase EXTL1: EXTL1 (102761567); alpha-1,4-N-acetylglucosaminyltransferase EXTL3: EXTL3.

Reaction sequence 2 (genes listed for only part of it)
1. [Protein]-L-serine => (Xyl)1 (Ser)1. UDP-D-xylose + [Protein]-L-serine <=> UDP + G00154 (R05925, EC 2.4.2.26). Catalysed by protein xylosyltransferase: XYLT1 (102761761), XYLT2 (102772248).
2. (Xyl)1 (Ser)1 => (Gal)1 (Xyl)1 (Ser)1. UDP-D-galactose + G00154 <=> UDP + G00155 (R05926, EC 2.4.1.133). Catalysed by xylosylprotein 4-beta-galactosyltransferase: B4GALT7 (102753871).
3. (Gal)1 (Xyl)1 (Ser)1 => (Gal)2 (Xyl)1 (Ser)1. Reaction R05927. No gene is listed for this step.
4. (Gal)2 (Xyl)1 (Ser)1 => (Gal)2 (GlcA)1 (Xyl)1 (Ser)1. UDP-D-glucuronate + G00156 <=> UDP + G00157 (R05928, EC 2.4.1.135). Catalysed by galactosylgalactosylxylosylprotein 3-beta-glucuronosyltransferase 3: B3GAT3 (102752313).

Further reactions
G00164 + UDP-D-glucuronate <=> G00165 + UDP (R10138, EC 2.4.1.225). Catalysed by glucuronyl/N-acetylglucosaminyl transferase EXT1: EXT1; glucuronyl/N-acetylglucosaminyl transferase EXT2: EXT2.
G00165 + UDP-N-acetyl-D-glucosamine <=> G13062 + UDP (R10139, EC 2.4.1.224). Catalysed by glucuronyl/N-acetylglucosaminyl transferase EXT1: EXT1; glucuronyl/N-acetylglucosaminyl transferase EXT2: EXT2.

Other genes on the map
HS3ST1 (102756820): [heparan sulfate]-glucosamine 3-sulfotransferase 1 [K01024; EC 2.8.2.23]
GLCE (102752823): heparosan-N-sulfate-glucuronate 5-epimerase [K01793; EC 5.1.3.17]
HS2ST1 (102751496): heparan sulfate 2-O-sulfotransferase HS2ST1 [K02513; EC 2.8.2.-]
NDST1 (102767970): heparan sulfate N-deacetylase/N-sulfotransferase NDST1 [K02576; EC 3.5.1.-, 2.8.2.8]
NDST2 (102756949): heparan sulfate N-deacetylase/N-sulfotransferase NDST2 [K02577; EC 3.5.1.-, 2.8.2.8]
NDST4 (102768739): heparan sulfate N-deacetylase/N-sulfotransferase NDST4 [K02579; EC 3.5.1.-, 2.8.2.8]
HS3ST2 (102760096): [heparan sulfate]-glucosamine 3-sulfotransferase 2 [K07808; EC 2.8.2.29]
HS6ST2 (102751455): heparan sulfate 6-O-sulfotransferase HS6ST2 [K08102; EC 2.8.2.-]
HS6ST3 (102767068): heparan sulfate 6-O-sulfotransferase HS6ST3 [K08103; EC 2.8.2.-]
HS3ST5 (102773229): [heparan sulfate]-glucosamine 3-sulfotransferase 5 [K08104; EC 2.8.2.23]

Name of this pathway: Glycosaminoglycan biosynthesis - heparan sulfate / heparin - Myotis davidii (David's myotis)
KEGG pathway myd00534
Class: Metabolism > Glycan biosynthesis and metabolism

Modules complete in this genome
Glycosaminoglycan biosynthesis, heparan sulfate backbone (M00059)
